A KEGG organism pathway
Organism: Streptomyces profundus (Prokaryotes > Bacteria > Actinomycetota > Streptomyces)
The steps and any description are KEGG's general ones. This genome's genes are matched to them by orthology.

[Reactions]
- 5-Aminopentanoate <=> 5-Oxopentanoate. 5-Aminopentanoate + 2-Oxoglutarate <=> 5-Oxopentanoate + L-Glutamate (R02274, EC 2.6.1.48). Catalysed by 4-aminobutyrate aminotransferase / (S)-3-amino-2-methylpropionate transaminase / 5-aminovalerate transaminase: gabT (K4G22_24130).
- 5-Oxopentanoate <=> Glutarate. 5-Oxopentanoate + NAD+ + H2O <=> Glutarate + NADH + H+ (R02401, EC 1.2.1.20). Catalysed by succinate-semialdehyde dehydrogenase / glutarate-semialdehyde dehydrogenase: K4G22_10475.
- Glutaryl-CoA => Crotonoyl-CoA. Glutaryl-CoA + Electron-transferring flavoprotein <=> Crotonoyl-CoA + Reduced electron-transferring flavoprotein + CO2 (R02488, EC 1.3.8.6). Catalysed by glutaryl-CoA dehydrogenase: K4G22_03740.
- Crotonoyl-CoA => (S)-3-Hydroxybutanoyl-CoA. (S)-3-Hydroxybutanoyl-CoA <=> Crotonoyl-CoA + H2O (R03026, EC 4.2.1.17). Catalysed by enoyl-CoA hydratase: K4G22_06855, K4G22_30200; 3-hydroxyacyl-CoA dehydrogenase / enoyl-CoA hydratase / 3-hydroxybutyryl-CoA epimerase: K4G22_06840.
- (S)-3-Hydroxybutanoyl-CoA <=> Acetoacetyl-CoA. (S)-3-Hydroxybutanoyl-CoA + NAD+ <=> Acetoacetyl-CoA + NADH + H+ (R01975, EC 1.1.1.35). Catalysed by 3-hydroxyacyl-CoA dehydrogenase / enoyl-CoA hydratase / 3-hydroxybutyryl-CoA epimerase: K4G22_06840.
- Acetoacetyl-CoA => Acetyl-CoA. 2 Acetyl-CoA <=> CoA + Acetoacetyl-CoA (R00238, EC 2.3.1.9). Catalysed by acetyl-CoA C-acetyltransferase: K4G22_06835, K4G22_07060, K4G22_18660, K4G22_26075.
- L-Lysine <=> D-Lysine (R00460, EC 5.1.1.10). Catalysed by amino-acid racemase: K4G22_16310.
- Enzyme N6-(dihydrolipoyl)lysine => Enzyme N6-(lipoyl)lysine. Enzyme N6-(dihydrolipoyl)lysine + NAD+ <=> Enzyme N6-(lipoyl)lysine + NADH + H+ (R07618, EC 1.8.1.4). Catalysed by dihydrolipoyl dehydrogenase: lpdA (K4G22_05575), lpdA (K4G22_16400).
- L-Lysine <=> (3S)-3,6-Diaminohexanoate (R00461, EC 5.4.3.2). Catalysed by lysine 2,3-aminomutase: K4G22_22145.
- L-Lysine => N6-(L-1,3-Dicarboxypropyl)-L-lysine. N6-(L-1,3-Dicarboxypropyl)-L-lysine + NAD+ + H2O <=> L-Lysine + 2-Oxoglutarate + NADH + H+ (R00715, EC 1.5.1.7). Catalysed by saccharopine dehydrogenase (NAD+, L-lysine forming): K4G22_20345.
- 4-Trimethylammoniobutanal => 4-Trimethylammoniobutanoate. 4-Trimethylammoniobutanal + NAD+ + H2O <=> 4-Trimethylammoniobutanoate + NADH + H+ (R03283, EC 1.2.1.3). Catalysed by aldehyde dehydrogenase (NAD+): K4G22_09990.

Name of this pathway: Lysine degradation - Streptomyces profundus
KEGG pathway sprf00310
Class: Metabolism > Amino acid metabolism
